Pathway: Two-component system - Pseudorhizobium flavum
KEGG pathway rfv02020
Organism: Pseudorhizobium flavum (Prokaryotes > Bacteria > Alphaproteobacteria > Pseudorhizobium)
Genes are placed on KEGG's reference pathway by orthology. The organism may not use every step.
Only part of this genome's gene assignments is listed here.
Class: Environmental Information Processing > Signal transduction

Two-component signal transduction systems enable bacteria to sense, respond, and adapt to changes in their environment or in their intracellular state. Each two-component system consists of a sensor protein-histidine kinase (HK) and a response regulator (RR). In the prototypical two-component pathway, the sensor HK phosphorylates its own conserved His residue in response to a signal(s) in the environment. Subsequently, the phosphoryl group of HK is transferred onto a specific Asp residue on the RR. The activated RR can then effect changes in cellular physiology, often by regulating gene expression. Two-component pathways thus often enable cells to sense and respond to stimuli by inducing changes in transcription.

Interactions and regulation (reference wiring, genes placed by orthology):
* Orthophosphate is linked to RFYW14_00357 [phoR] (relation type not given).
* Potassium cation is linked to RFYW14_02352 [envZ] (relation type not given).
* L-Noradrenaline/L-Adrenaline activates RFYW14_01900 [qseC]/RFYW14_04233 [qseC].
* RFYW14_01900 [qseC]/RFYW14_04233 [qseC] activates RFYW14_04234 [qseB] by phosphorylation.
* RFYW14_04234 [qseB] induces expression of RFYW14_00511 [fliC]/RFYW14_03174 [fliC].
* RFYW14_00296 [glnD] activates glnB.
* glnB activates RFYW14_01688 [glnL].
* RFYW14_01688 [glnL] activates ntrC by phosphorylation.
* ntrC induces expression of glnA group (glnA, RFYW14_00548 [glnA], RFYW14_00576 [glnA], RFYW14_01141 [glnA], RFYW14_02266 [glnA], RFYW14_03608 [glnA], RFYW14_04181 [glnA]).
* Nitrogen is linked to RFYW14_01688 [glnL] and RFYW14_01690 [ntrY] (relation type not given).
* Succinate/(S)-Malate/L-Aspartate is linked to RFYW14_03024 [dctB] (relation type not given).
* L-Noradrenaline/L-Adrenaline is linked to RFYW14_01900 [qseC]/RFYW14_04233 [qseC] (relation type not given).
* The complex of RFYW14_00481 [cheA] + RFYW14_00462 [mcp]/RFYW14_01726 [mcp] activates RFYW14_00484 [cheB] by phosphorylation.
* RFYW14_00484 [cheB] inhibits RFYW14_00462 [mcp]/RFYW14_01726 [mcp] by demethylation.
* RFYW14_00483 [cheR] activates RFYW14_00462 [mcp]/RFYW14_01726 [mcp] by methylation.
* RFYW14_01116 [pleC]/RFYW14_01742 [pleC] activates RFYW14_01460 [pleD] by phosphorylation.
* RFYW14_01460 [pleD] is linked to 3',5'-Cyclic diGMP (relation type not given).
* RFYW14_01040 [divJ] activates RFYW14_01460 [pleD] by phosphorylation.

Genes:
* RFYW14_02052: cytochrome-c oxidase, cbb3-type subunit I [K00404; EC 7.1.1.9]
* RFYW14_03881: cytochrome-c oxidase, cbb3-type subunit I [K00404; EC 7.1.1.9]
* RFYW14_02049: cytochrome-c oxidase, cbb3-type subunit III [K00406]
* RFYW14_03883: CcoQ/FixQ family Cbb3-type cytochrome c oxidase assembly chaperone [K00407]
* RFYW14_02379: ubiquinol-cytochrome c reductase iron-sulfur subunit [K00411; EC 7.1.1.8]
* petA (RFYW14_04409): ubiquinol-cytochrome c reductase iron-sulfur subunit [K00411; EC 7.1.1.8]
* RFYW14_03040: cytochrome ubiquinol oxidase subunit I [K00425; EC 7.1.1.7]
* RFYW14_03041: cytochrome d ubiquinol oxidase subunit II [K00426; EC 7.1.1.7]
* RFYW14_00483: chemotaxis protein [K00575; EC 2.1.1.80]
* RFYW14_00398: acetyl-CoA acetyltransferase [K00626; EC 2.3.1.9]
* RFYW14_03496: acetyl-CoA C-acetyltransferase [K00626; EC 2.3.1.9]
* RFYW14_03524: acetyl-CoA acetyltransferase [K00626; EC 2.3.1.9]
* RFYW14_04439: acetyl-CoA acetyltransferase [K00626; EC 2.3.1.9]
* RFYW14_00296: [protein-PII] uridylyltransferase [K00990; EC 2.7.7.59]
* RFYW14_00022: glutaminase [K01425; EC 3.5.1.2]
* RFYW14_01076: glutaminase A [K01425; EC 3.5.1.2]
* RFYW14_03677: CoA ester lyase [K01644; EC 4.1.3.34]
* RFYW14_04041: CoA ester lyase [K01644; EC 4.1.3.34]
* RFYW14_00548: glutamine synthetase [K01915; EC 6.3.1.2]
* RFYW14_00576: glutamine synthetase [K01915; EC 6.3.1.2]
* RFYW14_01141: glutamine synthetase [K01915; EC 6.3.1.2]
* glnA (RFYW14_01868): glutamine synthetase [K01915; EC 6.3.1.2]
* RFYW14_02266: glutamine synthetase [K01915; EC 6.3.1.2]
* RFYW14_03608: glutamine synthetase [K01915; EC 6.3.1.2]
* RFYW14_04181: glutamine synthetase [K01915; EC 6.3.1.2]
* RFYW14_01403: sugar ABC transporter substrate-binding protein [K01991]
* RFYW14_01407: heme A synthase [K02259; EC 1.17.99.9]
* RFYW14_00142: CpaF family protein [K02283; EC 7.4.2.8]
* RFYW14_00511: flagellin [K02406]
* RFYW14_03174: flagellin [K02406]
* RFYW14_01460: PleD family two-component system response regulator [K02488; EC 2.7.7.65]
* RFYW14_03284: Flp family type IVb pilin [K02651]
* RFYW14_00462: methyl-accepting chemotaxis protein [K03406]
* RFYW14_01726: chemotaxis protein [K03406]
* RFYW14_00481: chemotaxis protein CheA [K03407; EC 2.7.13.3]
* RFYW14_00484: chemotaxis response regulator protein-glutamate methylesterase [K03412; EC 3.1.1.61, 3.5.1.44]
* glnB (RFYW14_01867): nitrogen regulatory protein P-II 1 [K04751]
* RFYW14_01112: serine peptidase [K04771; EC 3.4.21.107]
* RFYW14_02180: serine protease [K04771; EC 3.4.21.107]
* RFYW14_03921: serine peptidase [K04771; EC 3.4.21.107]
* RFYW14_02510: hydroxyisourate hydrolase [K07127; EC 3.5.2.17]
* RFYW14_00357: phosphate regulon sensor histidine kinase PhoR [K07636; EC 2.7.13.3]
* RFYW14_02352: two-component sensor histidine kinase [K07638; EC 2.7.13.3]
* RFYW14_01900: GHKL domain-containing protein [K07645; EC 2.7.13.3]
* RFYW14_04233: GHKL domain-containing protein [K07645; EC 2.7.13.3]
* RFYW14_00028: sensor histidine kinase [K07649; EC 2.7.13.3]
* RFYW14_04234: DNA-binding response regulator [K07666]
* RFYW14_01688: PAS domain-containing sensor histidine kinase [K07708; EC 2.7.13.3]
* ntrC (RFYW14_01689): two-component system, NtrC family, nitrogen regulation response regulator GlnG [K07712]
* RFYW14_01116: histidine kinase [K07716; EC 2.7.13.3]
* RFYW14_01742: sensor histidine kinase [K07716; EC 2.7.13.3]
* RFYW14_03871: cytochrome c class I [K08738]
* RFYW14_03024: sensor histidine kinase [K10125; EC 2.7.13.3]
* RFYW14_02019: fatty acid desaturase [K10255; EC 1.14.19.23, 1.14.19.45]
* RFYW14_03617: histidine kinase [K11354; EC 2.7.13.3]
* RFYW14_01040: sensor histidine kinase [K11357; EC 2.7.13.3]
* RFYW14_00593: C4-dicarboxylate ABC transporter [K11688]
* RFYW14_02868: ABC transporter substrate-binding protein [K11688]
* RFYW14_03979: C4-dicarboxylate ABC transporter [K11688]
* RFYW14_00250: TRAP dicarboxylate transporter subunit DctQ [K11689]
* RFYW14_02861: sugar transporter [K11689]
* RFYW14_03598: TRAP transporter small permease [K11689]
* RFYW14_03924: TRAP transporter small permease [K11689]
* RFYW14_03978: TRAP transporter small permease [K11689]
* RFYW14_00898: TRAP transporter large permease [K11690]
* RFYW14_01972: PAS domain-containing sensor histidine kinase [K13587; EC 2.7.13.3]
* RFYW14_01690: PAS domain-containing sensor histidine kinase [K13598; EC 2.7.13.3]
* RFYW14_03747: histidine kinase [K14980; EC 2.7.13.3]
* RFYW14_03767: sensor histidine kinase [K15011; EC 2.7.13.3]
* RFYW14_01404: chain-length determining protein [K16692; EC 2.7.10.3]
